# Valine, leucine and isoleucine biosynthesis - Symphalangus syndactylus (siamang)
KEGG pathway ssyn00290
Organism: Symphalangus syndactylus (siamang) (Eukaryotes > Animals > Mammals > Primates)
Projected from a reference pathway through KEGG orthologs, so not all of it need apply to this organism.
Class: Metabolism > Amino acid metabolism

Reactions
  3-Methyl-2-oxobutanoic acid => L-Valine. L-Valine + 2-Oxoglutarate <=> 3-Methyl-2-oxobutanoic acid + L-Glutamate (R01214, EC 2.6.1.42). Catalysed by branched-chain amino acid aminotransferase: BCAT2 (129459288), BCAT1 (129483244).
  (S)-3-Methyl-2-oxopentanoic acid => L-Isoleucine. L-Isoleucine + 2-Oxoglutarate <=> (S)-3-Methyl-2-oxopentanoic acid + L-Glutamate (R02199, EC 2.6.1.42). Catalysed by branched-chain amino acid aminotransferase: BCAT2, BCAT1.
  L-Threonine => 2-Oxobutanoate. L-Threonine <=> 2-Oxobutanoate + Ammonia (R00996, EC 4.3.1.19). Catalysed by L-serine/L-threonine ammonia-lyase: SDSL (129460470), SDS (129460471).
  L-Leucine <=> 4-Methyl-2-oxopentanoate. L-Leucine + 2-Oxoglutarate <=> 4-Methyl-2-oxopentanoate + L-Glutamate (R01090, EC 2.6.1.42). Catalysed by branched-chain amino acid aminotransferase: BCAT2, BCAT1.
